Lipoprotein biosynthesis (N-acyl transfer) in Kumtagia ephedrae

Class: Protein modification. Proteins placed by automatic annotation (unreviewed entries).

Member: apolipoprotein N-acyltransferase (EC 2.3.1.269). Genes: lnt (C7I84_22975, A0A2P7RZU6)
  N-terminal S-1,2-diacyl-sn-glyceryl-L-cysteinyl-[lipoprotein] + a glycerophospholipid = N-acyl-S-1,2-diacyl-sn-glyceryl-L-cysteinyl-[lipoprotein] + a 2-acyl-sn-glycero-3-phospholipid + H(+) [RHEA:48228]
